brassinolide biosynthesis II in Cladosiphon okamuranus
Subsystem of cokagem C.okamuranus carotenoid curated, a genome-scale metabolic model of Cladosiphon okamuranus. It holds 5 reactions and 15 genes.

reaction | equation | compartment | EC | gene rule | PMID
Campesterol,NADPH:brassinosteroid C22alpha-hydroxylase | campesterol + oxygen + H+ + NADPH → (22α)-hydroxy-campesterol + H2O + NADP+ | cytosol | - | (g12686.t1) or (g18563.t1) or (g4142.t1) or (g12687.t1) or (g14467.t1) or (g11283.t1) or (g4115.t1) or (g12684.t1) or (g14468.t1) or (g12685.t1) or (g13113.t1) or (g12244.t1) | -
Campest-4-en-3-one,NADPH:brassinosteroid C22alpha-hydroxylase | H+ + oxygen + NADPH + campest-4-en-3-one → H2O + (22α)-hydroxy-campest-4-en-3-one + NADP+ | cytosol | - | (g12686.t1) or (g18563.t1) or (g4142.t1) or (g12687.t1) or (g14467.t1) or (g11283.t1) or (g13113.t1) or (g4115.t1) or (g12684.t1) or (g14468.t1) or (g12685.t1) or (g12244.t1) | -
steroid delta-isomerase | campesterol → campest-4-en-3β-ol | cytosol | - | g8228.t1 | -
Campest-4-en-3-one,NADPH:steroid 5alpha-reductase | campest-4-en-3-one + H+ + NADPH → (5α)-campestan-3-one + NADP+ | cytosol | - | (g9245.t1) or (g4721.t1) | -
Campesterol,NADPH:brassinosteroid C22alpha-hydroxylase | oxygen + campestanol + NADPH + H+ → 6-deoxocathasterone + H2O + NADP+ | cytosol | - | (g12686.t1) or (g18563.t1) or (g4142.t1) or (g12687.t1) or (g14467.t1) or (g11283.t1) or (g4115.t1) or (g12684.t1) or (g14468.t1) or (g12685.t1) or (g12244.t1) or (g13113.t1) | -

Genes: g12686.t1, g18563.t1, g4142.t1, g12687.t1, g14467.t1, g11283.t1, g4115.t1, g12684.t1, g14468.t1, g12685.t1, g13113.t1, g12244.t1, g8228.t1, g9245.t1, g4721.t1